Sulfur metabolism - Bremerella sp. P1
KEGG pathway brem00920
Organism: Bremerella sp. P1 (Prokaryotes > Bacteria > Planctomycetota > Bremerella)
Derived from the reference map by orthology, which does not show that the pathway is active here.
Class: Metabolism > Energy metabolism

Sulfur is an essential element for life and the metabolism of organic sulfur compounds plays an important role in the global sulfur cycle. Sulfur occurs in various oxidation states ranging from +6 in sulfate to -2 in sulfide (H2S). Sulfate reduction can occur in both an energy consuming assimilatory pathway and an energy producing dissimilatory pathway. The assimilatory pathway, which is found in a wide range of organisms, produces reduced sulfur compounds for the biosynthesis of S-containing amino acids and does not lead to direct excretion of sulfide. In the dissimilatory pathway, which is restricted to obligatory anaerobic bacterial and archaeal lineages, sulfate (or sulfur) is the terminal electron acceptor of the respiratory chain producing large quantities of inorganic sulfide. Both pathways start from the activation of sulfate by reaction with ATP to form adenylyl sulfate (APS). In the assimilatory pathway APS is converted to 3'-phosphoadenylyl sulfate (PAPS) and then reduced to sulfite, and sulfite is further reduced to sulfide by the assimilatory sulfite reductase. In the dissimilatory pathway APS is directly reduced to sulfite, and sulfite is further reduced to sulfide by the dissimilatory sulfite reductase. The capacity for oxidation of sulfur is quite widespread among bacteria and archaea, comprising phototrophs and chemolithoautotrophs. The SOX (sulfur-oxidation) system is a well-known sulfur oxidation pathway and is found in both photosynthetic and non-photosynthetic sulfur-oxidizing bacteria. Green sulfur bacteria and purple sulfur bacteria carry out anoxygenic photosynthesis with reduced sulfur compounds such as sulfide and elemental sulfur, as well as thiosulfate (in some species with the SOX system), as the electron donor for photoautotrophic growth. In some chemolithoautotrophic sulfur oxidizers (such as Thiobacillus denitrificans), it has been suggested that dissimilatory sulfur reduction enzymes operate in the reverse direction, forming a sulfur oxidation pathway from sulfite to APS and then to sulfate.

## Assimilatory sulfate reduction, sulfate => H2S (module M00176, complete in this genome)
Step 1: Sulfate <=> Adenylyl sulfate. ATP + Sulfate <=> Diphosphate + Adenylyl sulfate (R00529, EC 2.7.7.4). Catalysed by bifunctional enzyme CysN/CysC: cysN (PSR63_23365), PSR63_23835; sulfate adenylyltransferase subunit 2: cysD (PSR63_23360), cysD (PSR63_23830).
Step 2: Adenylyl sulfate => 3'-Phosphoadenylyl sulfate. ATP + Adenylyl sulfate <=> ADP + 3'-Phosphoadenylyl sulfate (R00509, EC 2.7.1.25). Catalysed by adenylylsulfate kinase: cysC (PSR63_06595); bifunctional enzyme CysN/CysC: cysN, PSR63_23835.
Step 3: 3'-Phosphoadenylyl sulfate => Sulfite. Thioredoxin + 3'-Phosphoadenylyl sulfate <=> Thioredoxin disulfide + Sulfite + Adenosine 3',5'-bisphosphate (R02021, EC 1.8.4.8). Catalysed by phosphoadenosine phosphosulfate reductase: PSR63_19620.
Step 4: Sulfite <=> Hydrogen sulfide. Hydrogen sulfide + 6 Oxidized ferredoxin + 3 H2O <=> Sulfite + 6 Reduced ferredoxin + 6 H+ (R00859, EC 1.8.7.1). Catalysed by sulfite reductase (ferredoxin): PSR63_02175.

## Cysteine biosynthesis, serine => cysteine (module M00021, complete in this genome)
Step 1: L-Serine => O-Acetyl-L-serine. L-Serine + Acetyl-CoA <=> O-Acetyl-L-serine + CoA (R00586, EC 2.3.1.30). Catalysed by serine O-acetyltransferase: PSR63_03165.
Step 2: O-Acetyl-L-serine + Hydrogen sulfide => L-Cysteine. O-Acetyl-L-serine + Hydrogen sulfide <=> L-Cysteine + Acetate (R00897, EC 2.5.1.47). Catalysed by cysteine synthase: PSR63_26150.

## Further reactions
  Thiosulfate => Tetrathionate. 2 Thiosulfate + 2 Ferricytochrome c <=> Tetrathionate + 2 Ferrocytochrome c (R00029, EC 1.8.2.2). Catalysed by thiosulfate dehydrogenase: PSR63_08555.
  3'-Phosphoadenylyl sulfate => Adenylyl sulfate. 3'-Phosphoadenylyl sulfate + H2O <=> Adenylyl sulfate + Orthophosphate (R00508, EC 3.1.3.7). Catalysed by 3'(2'), 5'-bisphosphate nucleotidase: PSR63_19440; bifunctional oligoribonuclease and PAP phosphatase NrnA: PSR63_02495.
  O-Succinyl-L-homoserine + Hydrogen sulfide => Succinate + L-Homocysteine. O-Succinyl-L-homoserine + Hydrogen sulfide <=> L-Homocysteine + Succinate (R01288, EC 2.5.1.48). Catalysed by cystathionine gamma-synthase: PSR63_22025.
  Hydrogen sulfide => Polysulfide. n Hydrogen sulfide + n Quinone <=> Polysulfide + n Hydroquinone (R10152, EC 1.8.5.4). Catalysed by sulfide:quinone oxidoreductase: PSR63_19170.
  Methanethiol => Dimethyl sulfide. S-Adenosyl-L-methionine + Methanethiol <=> S-Adenosyl-L-homocysteine + Dimethyl sulfide (R11546, EC 2.1.1.334). Catalysed by methanethiol S-methyltransferase: PSR63_05235.

## Other genes on the map
  cysK (PSR63_09835): cysteine synthase

## Modules complete in this genome
  Cysteine biosynthesis, serine => cysteine (M00021)
  Assimilatory sulfate reduction, sulfate => H2S (M00176)
